Organism: Treponema phagedenis. Proteins placed by automatic annotation (unreviewed entries).

Sub-pathway: 2-oxobutanoate from L-threonine
Step 1 of 1: L-serine ammonia-lyase (EC 4.3.1.17). Genes: ilvA (TPHV1_50043, A0A0B7GW96)
  L-serine = pyruvate + NH4(+) [RHEA:19169]

Pathway: L-isoleucine biosynthesis (amino-acid biosynthesis) in Treponema phagedenis.
